# Staphylococcus lugdunensis FDAARGOS_222

Carbohydrate-active enzymes of this genome, by CAZy family (locus or protein name [GenBank protein]).
Taxonomy ID: 28035
Lineage: cellular organisms; Bacteria; Bacillati; Bacillota; Bacilli; Caryophanales; Staphylococcaceae; Staphylococcus
Glycoside Hydrolases (GH) in 17 proteins; GlycosylTransferases (GT) in 22 proteins; Carbohydrate Esterases (CE) in 2 proteins; Carbohydrate-Binding Modules (CBM) in 5 proteins

GH1 (3): A6J61_02560 [ARB77255.1]; A6J61_00350 [ARB76842.1]; A6J61_02560 (LacG) [ARB77255.2]
GH13 (2): A6J61_05360 [ARB77746.1]; A6J61_10105 [ARB78636.1]
GH20 (1): A6J61_10765 [ARB78757.1]
GH25 (1): A6J61_10385 [ARB78688.1]
GH32 (2): A6J61_03275 [ARB77380.1]; A6J61_10505 [ARB78711.1]
GH73 (5): A6J61_12070 [ARB79004.1]; A6J61_04145 [ARB77512.1]; A6J61_07425 [ARB78138.1]; A6J61_11085 [ARB78818.1]; A6J61_02055 [ARB77159.1]
GH170 (1): A6J61_02020 [ARB77152.1]
GHnc (2): A6J61_00560 [ARB76878.1]; A6J61_03010 [ARB77335.1]
GT2 (7): A6J61_11485 [ARB78894.1]; A6J61_09530 [ARB78541.1]; A6J61_09125 [ARB78464.1]; A6J61_09150 [ARB78469.1]; A6J61_00405 [ARB76851.1]; A6J61_08855 [ARB78412.1]; A6J61_00400 [ARB76850.1]
GT4 (7): A6J61_09130 [ARB78465.1]; A6J61_01025 [ARB76965.1]; A6J61_05565 [ARB77787.1]; A6J61_01800 [ARB77109.1]; A6J61_00605 [ARB76885.1]; A6J61_00095 [ARB76794.1]; A6J61_00110 [ARB76797.1]
GT26 (1): A6J61_09185 [ARB78475.1]
GT28 (2): A6J61_05885 [ARB77846.1]; A6J61_07570 [ARB78164.1]
GT51 (3): A6J61_03645 [ARB77452.1]; A6J61_04345 [ARB77551.1]; A6J61_05605 [ARB77795.1]
GT119 (2): A6J61_07120 [ARB78079.1]; A6J61_03060 [ARB77345.1]
CE4 (1): A6J61_10750 [ARB78755.1]
CE9 (1): A6J61_11875 (NagA) [AVJ52734.1]
CBM50 (3): A6J61_08585 [ARB78358.1]; A6J61_06580 [ARB77977.1]; A6J61_05460 [ARB77766.1]
CBM50+CBM50 (1): A6J61_09025 [ARB78444.1]
CBM50+CBM50+CBM50 (1): A6J61_10155 [ARB78645.1]